L-threonine biosynthesis in Cereibacter azotoformans

Class: Amino-acid biosynthesis. Proteins placed by automatic annotation (unreviewed entries).

Sub-pathway: L-threonine from L-aspartate
Step 1 of 5: aspartate kinase (EC 2.7.2.4). Genes: C8J28_109108 (A0A2T5K6W4)
  L-aspartate + ATP = 4-phospho-L-aspartate + ADP [RHEA:23776]
Step 2 of 5: aspartate-semialdehyde dehydrogenase (EC 1.2.1.11). Genes: asd (C8J28_12056, A0A2T5JUI7)
  L-aspartate 4-semialdehyde + phosphate + NADP(+) = 4-phospho-L-aspartate + NADPH + H(+) [RHEA:24284]
Step 5 of 5: threonine synthase (EC 4.2.3.1). Genes: C8J28_109124 (A0A2T5K6W9)
  O-phospho-L-homoserine + H2O = L-threonine + phosphate [RHEA:10840]

Not placed at a step:
Other members. Genes: C8J28_1164 (A0A2T5JWI3)
